(R)-pantothenate biosynthesis in Pseudomonas nicosulfuronedens

Class: Cofactor biosynthesis. Proteins placed by automatic annotation (unreviewed entries).

Sub-pathway: (R)-pantoate from 3-methyl-2-oxobutanoate
Step 1 of 2: 3-methyl-2-oxobutanoate hydroxymethyltransferase (EC 2.1.2.11). Genes: panB (FAS41_17550, A0A5R9QZ28), panB (FAS41_07235, A0A5R9RB32)
  (6R)-5,10-methylene-5,6,7,8-tetrahydrofolate + 3-methyl-2-oxobutanoate + H2O = 2-dehydropantoate + (6S)-5,6,7,8-tetrahydrofolate [RHEA:11824]
Step 2 of 2: 2-dehydropantoate 2-reductase (EC 1.1.1.169). Genes: FAS41_19715 (A0A5R9QV88), FAS41_08960 (A0A5R9R8F2)
  (R)-pantoate + NADP(+) = 2-dehydropantoate + NADPH + H(+) [RHEA:16233]

Sub-pathway: beta-alanine from L-aspartate
Step 1 of 1: aspartate 1-decarboxylase (EC 4.1.1.11). Genes: panD (FAS41_17560, A0A5R9RI45)
  L-aspartate + H(+) = beta-alanine + CO2 [RHEA:19497]

Sub-pathway: (R)-pantothenate from (R)-pantoate and beta-alanine
Step 1 of 1: pantoate--beta-alanine ligase (AMP-forming) (EC 6.3.2.1). Genes: panC (FAS41_17555, A0A5R9QX32)
  (R)-pantoate + beta-alanine + ATP = (R)-pantothenate + AMP + diphosphate + H(+) [RHEA:10912]
